L-methionine biosynthesis via de novo pathway in Saccharopolyspora elongata

Class: Amino-acid biosynthesis. Proteins placed by automatic annotation (unreviewed entries).

Sub-pathway: L-homoserine from L-aspartate
Step 1 of 3: aspartate kinase (EC 2.7.2.4). Genes: E1288_31530 (A0A4R4YAQ9), E1288_30300 (A0A4R4YDT3)
  L-aspartate + ATP = 4-phospho-L-aspartate + ADP [RHEA:23776]
Step 2 of 3: aspartate-semialdehyde dehydrogenase (EC 1.2.1.11). Genes: asd (E1288_31535, A0A4R4YD01)
  L-aspartate 4-semialdehyde + phosphate + NADP(+) = 4-phospho-L-aspartate + NADPH + H(+) [RHEA:24284]
Step 3 of 3: homoserine dehydrogenase (EC 1.1.1.3). Genes: E1288_35975 (A0A4V2YJW5), E1288_45705 (A0A4V6PDG2)
  L-homoserine + NAD(+) = L-aspartate 4-semialdehyde + NADH + H(+) [RHEA:15757]
  L-homoserine + NADP(+) = L-aspartate 4-semialdehyde + NADPH + H(+) [RHEA:15761]
Step 3 of 3: homoserine dehydrogenase (EC 1.1.1.3). Genes: E1288_03310 (A0A4R4ZCC9)
  L-homoserine + NADP(+) = L-aspartate 4-semialdehyde + NADPH + H(+) [RHEA:15761]

Sub-pathway: L-methionine from L-homocysteine (MetE route)
Step 1 of 1: 5-methyltetrahydropteroyltriglutamate--homocysteine S-methyltransferase (EC 2.1.1.14). Genes: metE (E1288_02790, A0A4R4ZDH3)
  5-methyltetrahydropteroyltri-L-glutamate + L-homocysteine = tetrahydropteroyltri-L-glutamate + L-methionine [RHEA:21196]

Sub-pathway: L-methionine from L-homocysteine (MetH route)
Step 1 of 1: methionine synthase (EC 2.1.1.13). Genes: metH (E1288_18645, A0A4R4YX05), metH (E1288_02080, A0A4R4ZCG5), metH (E1288_03295, A0A4V2YNS3)
  (6S)-5-methyl-5,6,7,8-tetrahydrofolate + L-homocysteine = (6S)-5,6,7,8-tetrahydrofolate + L-methionine [RHEA:11172]

Sub-pathway: O-acetyl-L-homoserine from L-homoserine
Step 1 of 1: homoserine O-acetyltransferase (EC 2.3.1.31). Genes: metXA (E1288_21205, A0A4R4YU25)
  L-homoserine + acetyl-CoA = O-acetyl-L-homoserine + CoA [RHEA:13701]
